Ligand: GAS6
Organism: Canis lupus familiaris

Receptors in cell-cell communication lists:
AXL: listed by ConnectomeDB2025; inferred from the human pair; PMID 16362042, 25074926, 7854420, 8621659, 8939948
MERTK: listed by ConnectomeDB2025; inferred from the human pair; PMID 25074926, 8939948, 9160883
TYRO3: listed by ConnectomeDB2025; inferred from the human pair; PMID 25074926, 8621659, 8939948